A KEGG organism pathway
Organism: Brevundimonas bullata (Prokaryotes > Bacteria > Alphaproteobacteria > Brevundimonas)
Projected from a reference pathway through KEGG orthologs, so not all of it need apply to this organism.

Reactions
D-Ornithine <=> 5-Amino-2-oxopentanoic acid. D-Ornithine + 2-Oxo acid <=> 5-Amino-2-oxopentanoic acid + D-Amino acid (R02459, EC 2.6.1.21). Catalysed by D-alanine transaminase: U0030_08505.
D-Arginine <=> 5-Guanidino-2-oxopentanoate. D-Arginine + 2-Oxo acid <=> 5-Guanidino-2-oxopentanoate + D-Amino acid (R02924, EC 2.6.1.21). Catalysed by D-alanine transaminase: U0030_08505.
L-Alanine <=> D-Alanine (R00401, EC 5.1.1.1). Catalysed by alanine racemase: alr (U0030_08770).
D-Alanine <=> Pyruvate. D-Alanine + 2-Oxoglutarate <=> Pyruvate + D-Glutamate (R01148, EC 2.6.1.21). Catalysed by D-alanine transaminase: U0030_08505.
D-Alanine => D-Alanyl-D-alanine. ATP + 2 D-Alanine <=> ADP + Orthophosphate + D-Alanyl-D-alanine (R01150, EC 6.3.2.4). Catalysed by D-alanine-D-alanine ligase: U0030_11335.
D-Alanine <=> Pyruvate. D-Amino acid + Pyruvate <=> 2-Oxo acid + D-Alanine (R01344, EC 2.6.1.21). Catalysed by D-alanine transaminase: U0030_08505.
L-Aspartate <=> D-Aspartate (R00491, EC 5.1.1.13). Catalysed by aspartate racemase: U0030_12460.
D-Glutamine => D-Glutamate. D-Glutamine + H2O <=> D-Glutamate + Ammonia (R01579, EC 3.5.1.2). Catalysed by phosphoribosylformylglycinamidine synthase subunit PurQ / glutaminase: purQ (U0030_11630).
D-Glutamate => UDP-N-acetylmuramoyl-L-alanyl-D-glutamate. ATP + UDP-N-acetylmuramoyl-L-alanine + D-Glutamate <=> ADP + Orthophosphate + UDP-N-acetylmuramoyl-L-alanyl-D-glutamate (R02783, EC 6.3.2.9). Catalysed by UDP-N-acetylmuramoylalanine--D-glutamate ligase: murD (U0030_11415).
N-Acetyl-D-glutamate <=> N-Acetyl-L-glutamate (R13097, EC 5.1.1.25). Catalysed by L-Ala-D/L-Glu epimerase / N-acetyl-D-glutamate racemase: U0030_05880.
L-Glutamate <=> D-Glutamate (R00260, EC 5.1.1.3). Catalysed by glutamate racemase: U0030_15205.
D-Phenylalanine => Phenylpyruvate. D-Phenylalanine + H2O + Quinone <=> Phenylpyruvate + Ammonia + Hydroquinone (R01374, EC 1.4.5.1). Catalysed by D-amino-acid dehydrogenase: U0030_12415.
D-Phenylalanine <=> Phenylpyruvate. D-Phenylalanine + 2-Oxoglutarate <=> Phenylpyruvate + D-Glutamate (R01582, EC 2.6.1.21). Catalysed by D-alanine transaminase: U0030_08505.
LL-2,6-Diaminoheptanedioate <=> meso-2,6-Diaminoheptanedioate (R02735, EC 5.1.1.7). Catalysed by diaminopimelate epimerase: dapF (U0030_15425).
meso-2,6-Diaminoheptanedioate => L-Lysine. meso-2,6-Diaminoheptanedioate <=> L-Lysine + CO2 (R00451, EC 4.1.1.20). Catalysed by diaminopimelate decarboxylase: lysA (U0030_13370).
D-Lysine => 6-Amino-2-oxohexanoate. D-Lysine + 2-Oxo acid <=> 6-Amino-2-oxohexanoate + D-Amino acid (R02851, EC 2.6.1.21). Catalysed by D-alanine transaminase: U0030_08505.

This pathway is D-Amino acid metabolism - Brevundimonas bullata.
KEGG pathway bbul00470
Class: Metabolism > Metabolism of other amino acids
